Organism: Coffea canephora
Source: MapMan bin assignment (PLAZA 5.0)

Genes assigned to this bin (1):
- Cc02_g17630

MapMan bin: Multi-process regulation > G-protein-dependent signalling > heterotrimeric G-protein complex > component beta
Identifier: 27.9.2.3
Parent bin: Multi-process regulation > G-protein-dependent signalling > heterotrimeric G-protein complex
